Tetrahydrofolate biosynthesis in Algoriphagus halophilus

Class: Cofactor biosynthesis. Proteins placed by automatic annotation (unreviewed entries).

Sub-pathway: 2-amino-4-hydroxy-6-hydroxymethyl-7,8-dihydropteridine diphosphate from 7,8-dihydroneopterin triphosphate
Step 3 of 4: dihydroneopterin aldolase (EC 4.1.2.25). Genes: SAMN05444394_0690 (A0A1N6DCA5)
  7,8-dihydroneopterin = 6-hydroxymethyl-7,8-dihydropterin + glycolaldehyde [RHEA:10540]

Sub-pathway: 5,6,7,8-tetrahydrofolate from 7,8-dihydrofolate
Step 1 of 1: dihydrofolate reductase (EC 1.5.1.3). Genes: SAMN05444394_1111 (A0A1N6DLZ2)
  (6S)-5,6,7,8-tetrahydrofolate + NADP(+) = 7,8-dihydrofolate + NADPH + H(+) [RHEA:15009]

Not placed at a step:
Other members. Genes: SAMN05444394_3451 (A0A1N6H0M9)
